Heme synthesis in Bacteroides thetaiotaomicron ERR2221312
Subsystem of AGORA2 Bacteroides thetaiotaomicron ERR2221312, a genome-scale metabolic model of Bacteroides thetaiotaomicron ERR2221312, version 2.01. It holds 4 reactions.

1. glutamate-1-semialdehyde aminotransferase (G1SAT), EC 5.4.3.8
   L-Glutamate 1-semialdehyde <=> 5-Amino-4-oxopentanoate  (cytosol)

2. Porphobilinogen Synthase (PPBNGS), EC 4.2.1.24
   2 5-Amino-4-oxopentanoate => 2 H2O + H+ + Porphobilinogen  (cytosol)

3. Hydroxymethylbilane Synthase (HMBS), EC 2.5.1.61, 4.3.1.8
   H2O + 4 Porphobilinogen => Hydroxymethylbilane + 4 Ammonium  (cytosol)

4. Uroporphyrinogen-Iii Synthase (UPP3S), EC 4.2.1.75
   Hydroxymethylbilane => H2O + Uroporphyrinogen III  (cytosol)